trehalose degradation I (low osmolarity) in Roseitalea porphyridii
Subsystem of Roseitalea-porphyridii (paromita98/RECONSTRUCTION-OF-GENOME-SCALE-METABOLIC-MODEL), a genome-scale metabolic model of Roseitalea porphyridii. It holds 5 reactions and 4 genes.

reaction | equation | compartment | EC | gene rule | PMID
alpha,alpha-Trehalose-6-phosphate phosphoglucohydrolase | H2O + Trehalose 6-phosphate => D-Glucose + D-glucose-6-phosphate | cytosol | 3.2.1.93 | NZ_CP036532_1_2619484_2617883 or NZ_CP036532_1_3146281_3147717 or NZ_CP036532_1_769574_771196 | -
ATP:D-glucose 6-phosphotransferase | D-Glucose + ATP => H+ + ADP + D-glucose-6-phosphate | cytosol | 2.7.1.1, 2.7.1.2 | NZ_CP036532_1_269637_268708 | -
R06113 | H2O + Trehalose 6-phosphate => beta-D-Glucose + beta-D-Glucose 6-phosphate | cytosol | 3.2.1.93 | NZ_CP036532_1_2619484_2617883 or NZ_CP036532_1_3146281_3147717 or NZ_CP036532_1_769574_771196 | -
ATP:beta-D-glucose 6-phosphotransferase | beta-D-Glucose + ATP => H+ + ADP + beta-D-Glucose 6-phosphate | cytosol | 2.7.1.1, 2.7.1.2 | NZ_CP036532_1_269637_268708 | -
ATP:alpha-D-glucose 6-phosphotransferase | ATP + ALPHA-D-GLUCOSE => H+ + ADP + 6-O-phosphonato-alpha-D-glucopyranose | cytosol | 2.7.1.1, 2.7.1.2 | NZ_CP036532_1_269637_268708 | -

Genes: NZ_CP036532_1_269637_268708, NZ_CP036532_1_2619484_2617883, NZ_CP036532_1_3146281_3147717, NZ_CP036532_1_769574_771196